Glycine and Serine Metabolism in Halioglobus pacificus RR3 57
Subsystem of EMBL GEMs Halioglobus pacificus RR3 57, a genome-scale metabolic model of Halioglobus pacificus RR3 57. It holds 9 reactions and 14 genes.
The model file names no subsystems; reactions are grouped by the subsystem or pathway that their identifiers have in BiGG, VMH, KEGG or MetaCyc, so a group may be only a fragment of its pathway.

1. D-serine dehydrogenase (DSERDHr)
   NADP+ + D-Serine ⇌ 2-Aminomalonate semialdehyde + H+ + NADPH  (cytosol)
   Genes: WP_075998617.1

2. L-serine dehydrogenase (LSERDHr), EC 1.1.1.276
   NADP+ + L-Serine ⇌ 2-Aminomalonate semialdehyde + H+ + NADPH  (cytosol)
   Genes: WP_075998617.1 or WP_084179947.1

3. Phosphoglycerate dehydrogenase (PGCD), EC 1.1.1.95
   3-Phospho-D-glycerate + NAD+ → 3-Phosphohydroxypyruvate + H+ + NADH  (cytosol)
   Genes: WP_075999413.1 or WP_075999654.1 or WP_076001290.1

4. Phosphoserine transaminase (PSERT), EC 2.6.1.52
   3-Phosphohydroxypyruvate + L-Glutamate → 2-Oxoglutarate + O-Phospho-L-serine  (cytosol)
   Genes: WP_076001679.1

5. Phosphoserine phosphatase (L-serine) (PSP_L), EC 3.1.3.3
   H2O + O-Phospho-L-serine → Phosphate + L-Serine  (cytosol)
   Genes: WP_075999110.1 or WP_075999866.1 or WP_075999909.1

6. Glycine hydroxymethyltransferase, reversible (GHMT2r), EC 2.1.2.1
   L-Serine + 5,6,7,8-Tetrahydrofolate ⇌ Glycine + H2O + 5,10-Methylenetetrahydrofolate  (cytosol)
   Genes: WP_075999128.1

7. Glycine C-acetyltransferase (GLYAT), EC 2.3.1.37
   Acetyl-CoA + Glycine ⇌ L-2-Amino-3-oxobutanoate + CoA  (cytosol)
   Genes: WP_076001774.1

8. L-serine deaminase (SERD_L), EC 4.3.1.19
   L-Serine → Ammonium + Pyruvate  (cytosol)
   Genes: WP_075999696.1 or WP_075999900.1

9. L-threonine dehydrogenase (THRD), EC 1.1.1.103
   NAD+ + L-Threonine → L-2-Amino-3-oxobutanoate + H+ + NADH  (cytosol)
   Genes: WP_076001773.1